Glycosaminoglycan biosynthesis - chondroitin sulfate / dermatan sulfate - Cottoperca gobio
KEGG pathway cgob00532
Organism: Cottoperca gobio (Eukaryotes > Animals > Fishes > other Teleostei)
Projected from a reference pathway through KEGG orthologs, so not all of it need apply to this organism.
Class: Metabolism > Glycan biosynthesis and metabolism

Glycosaminoglycan biosynthesis, chondroitin sulfate backbone (module M00058, complete in this genome):
(1) (Gal)2 (GlcA)1 (Xyl)1 (Ser)1 => (Gal)2 (GalNAc)1 (GlcA)1 (Xyl)1 (Ser)1. UDP-N-acetyl-D-galactosamine + G00157 <=> UDP + G00158 (R05929, EC 2.4.1.174). Catalysed by chondroitin sulfate N-acetylgalactosaminyltransferase 1/2: 115013493, csgalnact1a (115017153), csgalnact2 (115019876).
(2) (Gal)2 (GalNAc)1 (GlcA)1 (Xyl)1 (Ser)1 => (Gal)2 (GalNAc)1 (GlcA)2 (Xyl)1 (Ser)1. UDP-D-glucuronate + G00158 <=> UDP + G00159 (R05931, EC 2.4.1.226). Catalysed by chondroitin polymerizing factor: chpfa (115026521); chondroitin polymerizing factor 2: chpf2 (115025250); chondroitin sulfate synthase: chsy1 (115005137), chsy3 (115017225).
(3) (Gal)2 (GalNAc)1 (GlcA)2 (Xyl)1 (Ser)1 => (Gal)2 (GalNAc)2 (GlcA)2 (Xyl)1 (Ser)1. UDP-N-acetyl-D-galactosamine + G00159 <=> UDP + G00160 (R05932, EC 2.4.1.175). Catalysed by chondroitin polymerizing factor: chpfa; chondroitin sulfate synthase: chsy1, chsy3.

Glycosaminoglycan biosynthesis, linkage tetrasaccharide (module M00057, partly present):
(1) [Protein]-L-serine => (Xyl)1 (Ser)1. UDP-D-xylose + [Protein]-L-serine <=> UDP + G00154 (R05925, EC 2.4.2.26). Catalysed by protein xylosyltransferase: xylt1 (115011805), 115011922, xylt2 (115012480).
(2) (Xyl)1 (Ser)1 => (Gal)1 (Xyl)1 (Ser)1. Reaction R05926. No gene is listed for this step.
(3) (Gal)1 (Xyl)1 (Ser)1 => (Gal)2 (Xyl)1 (Ser)1. UDP-D-galactose + G00155 <=> UDP + G00156 (R05927, EC 2.4.1.134). Catalysed by galactosylxylosylprotein 3-beta-galactosyltransferase: b3galt6 (115008833).
(4) (Gal)2 (Xyl)1 (Ser)1 => (Gal)2 (GlcA)1 (Xyl)1 (Ser)1. UDP-D-glucuronate + G00156 <=> UDP + G00157 (R05928, EC 2.4.1.135). Catalysed by galactosylgalactosylxylosylprotein 3-beta-glucuronosyltransferase 3: b3gat3 (115023909).

Further reactions:
- Chondroitin <=> Dermatan (R04104, EC 5.1.3.19). Catalysed by chondroitin-glucuronate 5-epimerase: dse (115004057), dselb (115025530).

Other genes on the map:
- 115008258: carbohydrate sulfotransferase 11-like [K01017; EC 2.8.2.5]
- 115010513: carbohydrate sulfotransferase 11-like isoform X1 [K01017; EC 2.8.2.5]
- chst11 (115028642): carbohydrate sulfotransferase 11 [K01017; EC 2.8.2.5]
- chst3a (115020162): carbohydrate sulfotransferase 3-like [K01020; EC 2.8.2.17]
- chst3b (115024950): carbohydrate sulfotransferase 3 [K01020; EC 2.8.2.17]
- usta (115003774): uronyl 2-sulfotransferase isoform X1 [K03193; EC 2.8.2.-]
- chst12 (115009704): carbohydrate sulfotransferase 12 isoform X1 [K04742; EC 2.8.2.5]
- 115012738: carbohydrate sulfotransferase 12-like [K04742; EC 2.8.2.5]
- 115023900: carbohydrate sulfotransferase 12-like isoform X1 [K04742; EC 2.8.2.5]
- chst14 (115007120): carbohydrate sulfotransferase 14 [K08105; EC 2.8.2.35]
- 115019915: LOW QUALITY PROTEIN: carbohydrate sulfotransferase 15-like [K08106; EC 2.8.2.33]
- chst15b (115025046): carbohydrate sulfotransferase 15 [K08106; EC 2.8.2.33]

Modules complete in this genome:
- Glycosaminoglycan biosynthesis, chondroitin sulfate backbone (M00058)
